Aromatic Acid Breakdown in Granulicoccus phenolivorans DSM 17626
Subsystem of EMBL GEMs Granulicoccus phenolivorans DSM 17626, a genome-scale metabolic model of Granulicoccus phenolivorans DSM 17626. It holds 3 reactions and 4 genes.
The model file names no subsystems; reactions are grouped by the subsystem or pathway that their identifiers have in BiGG, VMH, KEGG or MetaCyc, so a group may be only a fragment of its pathway.

- H+ [periplasm] + 3 Hydroxyphenylacetic acid [periplasm] → H+ [cytosol] + 3 Hydroxyphenylacetic acid [cytosol]. HPA permease, encoded by WP_035758170.1.
- H+ + NADH + O2 + 3 Hydroxyphenylacetic acid → H2O + NAD+ + 3-4-Dihydroxyphenylacetate in the cytosol. HPA monooxygenase (EC 1.14.14.9), encoded by WP_026927809.1 and WP_051215538.1.
- Phenylacetic acid [extracellular space] ⇌ Phenylacetic acid [periplasm]. Phenylacetic acid transport via outer membrane porin, encoded by WP_026928159.1.

Genes: WP_035758170.1, WP_026927809.1, WP_051215538.1, WP_026928159.1